L-arginine biosynthesis in Prevotella corporis

Class: Amino-acid biosynthesis. Proteins placed by automatic annotation (unreviewed entries).

Sub-pathway: carbamoyl phosphate from bicarbonate
Step 1 of 1: carbamoyl-phosphate synthase (glutamine-hydrolyzing) (EC 6.3.5.5). Genes: carA (HMPREF3226_01091, A0A133QBB2)
  hydrogencarbonate + L-glutamine + 2 ATP + H2O = carbamoyl phosphate + L-glutamate + 2 ADP + phosphate + 2 H(+) [RHEA:18633]
  L-glutamine + H2O = L-glutamate + NH4(+) [RHEA:15889]

Not placed at a step:
Other members. Genes: argR (HMPREF3226_01203, A0A133Q905)
